Organism: Gimesia aquarii. Proteins placed by automatic annotation (unreviewed entries).

Sub-pathway: L-glutamate 5-semialdehyde from L-glutamate
Step 1 of 2: glutamate 5-kinase (EC 2.7.2.11). Genes: proB (V202x_06020, A0A517WPR7)
  L-glutamate + ATP = L-glutamyl 5-phosphate + ADP [RHEA:14877]
Step 2 of 2: glutamate-5-semialdehyde dehydrogenase (EC 1.2.1.41). Genes: proA_3 (V202x_50190, A0A517X266)
  L-glutamate 5-semialdehyde + phosphate + NADP(+) = L-glutamyl 5-phosphate + NADPH + H(+) [RHEA:19541]

Sub-pathway: L-proline from L-glutamate 5-semialdehyde
Step 1 of 1: pyrroline-5-carboxylate reductase (EC 1.5.1.2). Genes: proC (V202x_19210, A0A517WTG7)
  L-proline + NADP(+) = (S)-1-pyrroline-5-carboxylate + NADPH + 2 H(+) [RHEA:14109]
  L-proline + NAD(+) = (S)-1-pyrroline-5-carboxylate + NADH + 2 H(+) [RHEA:14105]

Pathway: L-proline biosynthesis (amino-acid biosynthesis) in Gimesia aquarii.
